One subsystem of AGORA2 Enterococcus gallinarum ERR2221329, a genome-scale metabolic model of Enterococcus gallinarum ERR2221329, version 2.01: 10 reactions and 10 genes.

reaction | equation | compartment | EC | gene rule | PMID
3,4-Dihydroxy-2-butanone-4-phosphate synthase | D-ribulose 5-phosphate(2-) -> 3,4-dihydroxy-2-butanone 4-phosphate + Formate + H+ | cytosol | 4.1.99.12 | ERR2221329.contigs.RAST.CDS.1170 and ERR2221329.contigs.RAST.CDS.1170 | -
riboflavin synthase | 4-(1-D-Ribitylamino)-5-aminouracil + 3,4-dihydroxy-2-butanone 4-phosphate -> 6,7-Dimethyl-8-(1-D-ribityl)lumazine + 2 H2O + phosphate | cytosol | 2.5.1.9 | ERR2221329.contigs.RAST.CDS.1169 | -
riboflavin synthase | 2 6,7-Dimethyl-8-(1-D-ribityl)lumazine -> 4-(1-D-Ribitylamino)-5-aminouracil + Riboflavin | cytosol | 2.5.1.9 | ERR2221329.contigs.RAST.CDS.1171 | -
Riboflavin Kinase | ATP + Riboflavin -> ADP + FMN + H+ | cytosol | 2.7.1.26 | ERR2221329.contigs.RAST.CDS.973 and ERR2221329.contigs.RAST.CDS.973 | -
FMN Adenylyltransferase | ATP + FMN + H+ -> FAD + Diphosphate | cytosol | 2.7.7.2 | ERR2221329.contigs.RAST.CDS.973 and ERR2221329.contigs.RAST.CDS.973 | -
Ferroxidase | 4 Fe2+ + 4 H+ + O2 -> 4 Fe3+ + 2 H2O | cytosol | 1.16.3.1 | ERR2221329.contigs.RAST.CDS.2004 or ERR2221329.contigs.RAST.CDS.836 or ERR2221329.contigs.RAST.CDS.2012 | -
GTP cyclohydrolase II | GTP + 3 H2O -> 2,5-Diamino-6-hydroxy-4-(5-phosphoribosylamino)-pyrimidine + Formate + 2 H+ + Diphosphate | cytosol | 3.5.4.25 | ERR2221329.contigs.RAST.CDS.1170 | -
diaminohydroxyphosphoribosylaminopyrimidine deaminase | 2,5-Diamino-6-hydroxy-4-(5-phosphoribosylamino)-pyrimidine + H2O + H+ -> 5-Amino-6-(5-phosphoribosylamino)uracil + Ammonium | cytosol | 3.5.4.26 | ERR2221329.contigs.RAST.CDS.1172 and ERR2221329.contigs.RAST.CDS.1172 | -
5-amino-6-(5-phosphoribosylamino)uracil reductase | 5-Amino-6-(5-phosphoribosylamino)uracil + H+ + NADPH -> 5-Amino-6-(5-phosphoribitylamino)uracil + NADP+ | cytosol | 1.1.1.193 | ERR2221329.contigs.RAST.CDS.1172 | -
GTP diphosphokinase | ATP + GTP -> AMP + Guanosine 3-diphosphate 5-triphosphate + H+ | cytosol | 2.7.6.5 | ERR2221329.contigs.RAST.CDS.1689 or ERR2221329.contigs.RAST.CDS.1933 | -

Genes: ERR2221329.contigs.RAST.CDS.1172, ERR2221329.contigs.RAST.CDS.1170, ERR2221329.contigs.RAST.CDS.2004, ERR2221329.contigs.RAST.CDS.836, ERR2221329.contigs.RAST.CDS.2012, ERR2221329.contigs.RAST.CDS.973, ERR2221329.contigs.RAST.CDS.1689, ERR2221329.contigs.RAST.CDS.1933, ERR2221329.contigs.RAST.CDS.1169, ERR2221329.contigs.RAST.CDS.1171

Subsystem: Vitamin B2 metabolism